MapMan bin: Carbohydrate metabolism > oxidative pentose phosphate pathway > non-oxidative phase > ribose 5-phosphate isomerase
Species: Glycine max
Database: MapMan bin assignment (PLAZA 5.0)
Identifier: 3.9.2.1
Parent bin: Carbohydrate metabolism > oxidative pentose phosphate pathway > non-oxidative phase

Genes assigned to this bin (4):
- LOC100781866 (probable ribose-5-phosphate isomerase 3, chloroplastic)
- LOC100790894 (probable ribose-5-phosphate isomerase 2)
- LOC100792666 (probable ribose-5-phosphate isomerase)
- LOC100795150 (probable ribose-5-phosphate isomerase 2)
